Protein homeostasis > ubiquitin-proteasome system > 26S proteasome > 19S regulatory particle > non-ATPase components > regulatory component RPN6
Cenchrus purpureus, MapMan bin assignment (PLAZA 5.0)

Identifier: 19.2.5.2.2.5
Parent bin: Protein homeostasis > ubiquitin-proteasome system > 26S proteasome > 19S regulatory particle > non-ATPase components

Genes assigned to this bin (6):
GWHGAORA014526, GWHGAORA022840, GWHGAORA034750, GWHGAORA034759, GWHGAORA061785, GWHGAORA065334
